Organism: Sphagnum fallax
Source: PlantRegMap (part 1 of 2)
Method: promoter scan with the factor's binding motif, no further support

Genes with the motif in their promoter (2366):
Sphfalx0315s0007, Sphfalx0081s0061, Sphfalx0190s0021, Sphfalx0083s0077, Sphfalx0047s0153, Sphfalx0001s0110, Sphfalx0026s0010, Sphfalx0279s0020, Sphfalx0104s0068, Sphfalx0031s0134, Sphfalx0000s0078, Sphfalx0252s0012, Sphfalx0133s0037, Sphfalx0014s0223, Sphfalx0159s0036, Sphfalx0057s0009, Sphfalx0126s0052, Sphfalx0022s0112, Sphfalx0040s0081, Sphfalx0065s0010, Sphfalx0012s0021, Sphfalx0018s0211, Sphfalx0252s0001, Sphfalx0149s0054, Sphfalx0019s0205,
Sphfalx0238s0033, Sphfalx0031s0161, Sphfalx0019s0111, Sphfalx0017s0116, Sphfalx0059s0006, Sphfalx0080s0021, Sphfalx0121s0010, Sphfalx0202s0002, Sphfalx0149s0059, Sphfalx0036s0152, Sphfalx0001s0055, Sphfalx0078s0042, Sphfalx0019s0120, Sphfalx0161s0008, Sphfalx0221s0019, Sphfalx0002s0025, Sphfalx0056s0126, Sphfalx0120s0015, Sphfalx0017s0202, Sphfalx0015s0258, Sphfalx0015s0231, Sphfalx0002s0247, Sphfalx0005s0374, Sphfalx0035s0126, Sphfalx0078s0069,
Sphfalx0041s0017, Sphfalx0000s0154, Sphfalx0314s0002, Sphfalx0342s0009, Sphfalx0022s0044, Sphfalx0282s0017, Sphfalx0038s0117, Sphfalx0032s0166, Sphfalx0123s0034, Sphfalx0004s0058, Sphfalx0011s0135, Sphfalx0038s0011, Sphfalx0095s0064, Sphfalx0043s0151, Sphfalx0259s0014, Sphfalx0016s0119, Sphfalx0016s0162, Sphfalx0015s0050, Sphfalx0203s0005, Sphfalx0281s0013, Sphfalx0114s0001, Sphfalx0143s0045, Sphfalx0013s0214, Sphfalx0169s0018, Sphfalx0047s0073,
Sphfalx0005s0047, Sphfalx0033s0179, Sphfalx0089s0030, Sphfalx0052s0125, Sphfalx0056s0001, Sphfalx0015s0151, Sphfalx0009s0141, Sphfalx0002s0080, Sphfalx0257s0015, Sphfalx0002s0240, Sphfalx0007s0079, Sphfalx0056s0078, Sphfalx0172s0009, Sphfalx0046s0060, Sphfalx0054s0092, Sphfalx0000s0227, Sphfalx0393s0009, Sphfalx0063s0055, Sphfalx0006s0309, Sphfalx0033s0084, Sphfalx0016s0196, Sphfalx0010s0145, Sphfalx0398s0005, Sphfalx0106s0058, Sphfalx0078s0018,
Sphfalx0145s0022, Sphfalx0000s0623, Sphfalx0101s0054, Sphfalx0019s0210, Sphfalx0034s0021, Sphfalx0008s0116, Sphfalx0254s0013, Sphfalx0108s0065, Sphfalx0215s0022, Sphfalx0001s0108, Sphfalx0195s0012, Sphfalx0060s0052, Sphfalx0017s0219, Sphfalx0009s0104, Sphfalx0347s0001, Sphfalx0051s0084, Sphfalx0006s0367, Sphfalx0016s0193, Sphfalx0172s0008, Sphfalx0228s0015, Sphfalx0119s0016, Sphfalx0091s0047, Sphfalx0043s0068, Sphfalx0007s0210, Sphfalx0156s0015,
Sphfalx0016s0025, Sphfalx0187s0008, Sphfalx0192s0038, Sphfalx0044s0049, Sphfalx0293s0001, Sphfalx0003s0222, Sphfalx0027s0057, Sphfalx0292s0014, Sphfalx0034s0033, Sphfalx0280s0004, Sphfalx0045s0116, Sphfalx0005s0300, Sphfalx0060s0109, Sphfalx0013s0241, Sphfalx0051s0015, Sphfalx0005s0209, Sphfalx0099s0048, Sphfalx0058s0086, Sphfalx0034s0018, Sphfalx0012s0018, Sphfalx0352s0005, Sphfalx0040s0064, Sphfalx0002s0222, Sphfalx0055s0008, Sphfalx0098s0068,
Sphfalx0022s0050, Sphfalx0034s0117, Sphfalx0003s0371, Sphfalx0001s0210, Sphfalx0018s0062, Sphfalx0135s0005, Sphfalx0051s0025, Sphfalx0065s0041, Sphfalx0038s0140, Sphfalx0243s0004, Sphfalx0018s0192, Sphfalx0056s0060, Sphfalx0000s0291, Sphfalx0104s0084, Sphfalx0033s0079, Sphfalx0173s0023, Sphfalx0010s0077, Sphfalx0035s0030, Sphfalx0007s0027, Sphfalx0037s0086, Sphfalx0061s0105, Sphfalx0016s0047, Sphfalx0028s0024, Sphfalx0011s0052, Sphfalx0017s0178,
Sphfalx0029s0029, Sphfalx0049s0073, Sphfalx0342s0010, Sphfalx0163s0023, Sphfalx0094s0062, Sphfalx0014s0044, Sphfalx0005s0174, Sphfalx0006s0144, Sphfalx0042s0018, Sphfalx0260s0019, Sphfalx0016s0207, Sphfalx0192s0037, Sphfalx0117s0039, Sphfalx0014s0069, Sphfalx0096s0042, Sphfalx0077s0087, Sphfalx0003s0079, Sphfalx0049s0128, Sphfalx0029s0004, Sphfalx0054s0048, Sphfalx0007s0214, Sphfalx0213s0025, Sphfalx0220s0025, Sphfalx0040s0062, Sphfalx0004s0196,
Sphfalx0035s0105, Sphfalx0153s0003, Sphfalx0201s0002, Sphfalx0034s0161, Sphfalx0057s0055, Sphfalx0138s0033, Sphfalx0020s0084, Sphfalx0012s0242, Sphfalx0109s0048, Sphfalx0019s0059, Sphfalx0007s0163, Sphfalx0016s0067, Sphfalx0017s0019, Sphfalx0029s0086, Sphfalx0008s0199, Sphfalx0005s0311, Sphfalx0027s0158, Sphfalx0164s0025, Sphfalx0088s0074, Sphfalx0026s0029, Sphfalx0126s0035, Sphfalx0025s0135, Sphfalx0006s0375, Sphfalx0025s0052, Sphfalx0182s0020,
Sphfalx0004s0376, Sphfalx0116s0063, Sphfalx0100s0004, Sphfalx0244s0012, Sphfalx0040s0129, Sphfalx0045s0055, Sphfalx0171s0014, Sphfalx0000s0374, Sphfalx0114s0044, Sphfalx0143s0034, Sphfalx0248s0007, Sphfalx0000s0553, Sphfalx0030s0085, Sphfalx0258s0006, Sphfalx0144s0018, Sphfalx0013s0188, Sphfalx0046s0009, Sphfalx0072s0039, Sphfalx0130s0041, Sphfalx0033s0075, Sphfalx0010s0259, Sphfalx0114s0003, Sphfalx0104s0052, Sphfalx0109s0030, Sphfalx0119s0039,
Sphfalx0020s0242, Sphfalx0042s0119, Sphfalx0181s0007, Sphfalx0139s0007, Sphfalx0096s0084, Sphfalx0017s0148, Sphfalx0294s0013, Sphfalx0104s0078, Sphfalx0049s0074, Sphfalx0076s0028, Sphfalx0011s0094, Sphfalx0012s0200, Sphfalx0208s0032, Sphfalx0040s0069, Sphfalx0289s0001, Sphfalx0081s0045, Sphfalx0295s0002, Sphfalx0159s0015, Sphfalx0016s0071, Sphfalx0102s0040, Sphfalx0131s0060, Sphfalx0202s0024, Sphfalx0059s0038, Sphfalx0388s0003, Sphfalx0006s0282,
Sphfalx0126s0059, Sphfalx0142s0041, Sphfalx0059s0020, Sphfalx0144s0033, Sphfalx0043s0131, Sphfalx0333s0010, Sphfalx0066s0063, Sphfalx0016s0069, Sphfalx0227s0003, Sphfalx0009s0143, Sphfalx0170s0030, Sphfalx0396s0003, Sphfalx0036s0070, Sphfalx0051s0076, Sphfalx0050s0121, Sphfalx0312s0013, Sphfalx0158s0024, Sphfalx0106s0003, Sphfalx0004s0085, Sphfalx0043s0051, Sphfalx0273s0019, Sphfalx0014s0028, Sphfalx0059s0041, Sphfalx0012s0099, Sphfalx0176s0031,
Sphfalx0108s0059, Sphfalx0001s0207, Sphfalx0062s0121, Sphfalx0008s0124, Sphfalx0114s0056, Sphfalx0033s0022, Sphfalx0085s0086, Sphfalx0114s0023, Sphfalx0204s0023, Sphfalx0007s0185, Sphfalx0028s0162, Sphfalx0208s0003, Sphfalx0104s0087, Sphfalx0062s0090, Sphfalx0002s0190, Sphfalx0018s0155, Sphfalx0363s0002, Sphfalx0050s0035, Sphfalx0423s0002, Sphfalx0173s0014, Sphfalx0061s0016, Sphfalx0222s0009, Sphfalx0348s0010, Sphfalx0040s0019, Sphfalx0003s0331,
Sphfalx0040s0018, Sphfalx0028s0156, Sphfalx0142s0005, Sphfalx0257s0010, Sphfalx0005s0158, Sphfalx0043s0025, Sphfalx0015s0039, Sphfalx0002s0439, Sphfalx0190s0024, Sphfalx0013s0176, Sphfalx0342s0008, Sphfalx0104s0076, Sphfalx0085s0094, Sphfalx0002s0217, Sphfalx0004s0045, Sphfalx0222s0022, Sphfalx0103s0031, Sphfalx0093s0088, Sphfalx0163s0041, Sphfalx0067s0063, Sphfalx0024s0069, Sphfalx0004s0187, Sphfalx0031s0093, Sphfalx0103s0080, Sphfalx0026s0046,
Sphfalx0079s0015, Sphfalx0122s0026, Sphfalx0064s0059, Sphfalx0021s0050, Sphfalx0062s0034, Sphfalx0043s0123, Sphfalx0009s0114, Sphfalx0002s0300, Sphfalx0076s0030, Sphfalx0168s0014, Sphfalx0110s0018, Sphfalx0001s0061, Sphfalx0021s0183, Sphfalx0121s0056, Sphfalx0029s0088, Sphfalx0013s0014, Sphfalx0164s0023, Sphfalx0001s0005, Sphfalx0041s0074, Sphfalx0047s0147, Sphfalx0103s0015, Sphfalx0170s0044, Sphfalx0006s0252, Sphfalx0000s0377, Sphfalx0183s0038,
Sphfalx0045s0073, Sphfalx0089s0065, Sphfalx0056s0075, Sphfalx0014s0074, Sphfalx0002s0091, Sphfalx0200s0007, Sphfalx0039s0010, Sphfalx0081s0040, Sphfalx0026s0176, Sphfalx0033s0023, Sphfalx0191s0012, Sphfalx0063s0021, Sphfalx0008s0189, Sphfalx0003s0263, Sphfalx0051s0061, Sphfalx0222s0013, Sphfalx0007s0051, Sphfalx0005s0094, Sphfalx0031s0054, Sphfalx0086s0010, Sphfalx0036s0049, Sphfalx0074s0104, Sphfalx0221s0005, Sphfalx0247s0008, Sphfalx0105s0004,
Sphfalx0128s0043, Sphfalx0001s0259, Sphfalx0013s0006, Sphfalx0004s0065, Sphfalx0330s0014, Sphfalx0031s0065, Sphfalx0049s0030, Sphfalx0004s0360, Sphfalx0229s0001, Sphfalx0356s0003, Sphfalx0036s0091, Sphfalx0183s0024, Sphfalx0141s0027, Sphfalx0259s0006, Sphfalx0019s0163, Sphfalx0074s0011, Sphfalx0035s0099, Sphfalx0268s0006, Sphfalx0223s0011, Sphfalx0021s0139, Sphfalx0003s0183, Sphfalx0044s0108, Sphfalx0015s0075, Sphfalx0029s0082, Sphfalx0009s0240,
Sphfalx0005s0057, Sphfalx0013s0029, Sphfalx0169s0028, Sphfalx0021s0033, Sphfalx0222s0012, Sphfalx0005s0375, Sphfalx0161s0035, Sphfalx0023s0015, Sphfalx0148s0015, Sphfalx0072s0061, Sphfalx0232s0002, Sphfalx0098s0024, Sphfalx0087s0079, Sphfalx0275s0008, Sphfalx0247s0003, Sphfalx0187s0038, Sphfalx0115s0009, Sphfalx0015s0204, Sphfalx0003s0328, Sphfalx0005s0143, Sphfalx0002s0221, Sphfalx0391s0004, Sphfalx0065s0009, Sphfalx0108s0050, Sphfalx0028s0141,
Sphfalx0217s0024, Sphfalx0128s0055, Sphfalx0003s0051, Sphfalx0040s0133, Sphfalx0050s0085, Sphfalx0194s0027, Sphfalx0269s0013, Sphfalx0028s0158, Sphfalx0037s0044, Sphfalx0015s0266, Sphfalx0008s0015, Sphfalx0145s0020, Sphfalx0253s0021, Sphfalx0198s0032, Sphfalx0097s0090, Sphfalx0115s0049, Sphfalx0047s0045, Sphfalx0002s0304, Sphfalx0038s0051, Sphfalx0047s0013, Sphfalx0074s0049, Sphfalx0213s0004, Sphfalx0085s0013, Sphfalx0492s0001, Sphfalx0012s0196,
Sphfalx0015s0170, Sphfalx0093s0011, Sphfalx0301s0004, Sphfalx0057s0011, Sphfalx0009s0277, Sphfalx0034s0050, Sphfalx0130s0037, Sphfalx0068s0073, Sphfalx0006s0227, Sphfalx0083s0040, Sphfalx0008s0111, Sphfalx0033s0027, Sphfalx0063s0090, Sphfalx0006s0383, Sphfalx0139s0024, Sphfalx0278s0009, Sphfalx0001s0332, Sphfalx0105s0051, Sphfalx0003s0370, Sphfalx0007s0133, Sphfalx0065s0124, Sphfalx0026s0128, Sphfalx0101s0005, Sphfalx0008s0029, Sphfalx0015s0037,
Sphfalx0364s0004, Sphfalx0016s0178, Sphfalx0251s0009, Sphfalx0148s0035, Sphfalx0253s0020, Sphfalx0260s0013, Sphfalx0117s0022, Sphfalx0003s0039, Sphfalx0071s0011, Sphfalx0018s0218, Sphfalx0009s0228, Sphfalx0018s0190, Sphfalx0245s0002, Sphfalx0000s0197, Sphfalx0062s0104, Sphfalx0148s0041, Sphfalx0047s0054, Sphfalx0167s0022, Sphfalx0007s0205, Sphfalx0024s0023, Sphfalx0058s0051, Sphfalx0056s0082, Sphfalx0193s0001, Sphfalx0072s0015, Sphfalx0022s0031,
Sphfalx0000s0205, Sphfalx0017s0216, Sphfalx0007s0151, Sphfalx0019s0129, Sphfalx0079s0013, Sphfalx0047s0099, Sphfalx0145s0045, Sphfalx0009s0026, Sphfalx0039s0077, Sphfalx0009s0275, Sphfalx0093s0041, Sphfalx0106s0018, Sphfalx0175s0041, Sphfalx0120s0050, Sphfalx0012s0185, Sphfalx0030s0137, Sphfalx0221s0024, Sphfalx0126s0045, Sphfalx0050s0020, Sphfalx0040s0141, Sphfalx0037s0018, Sphfalx0040s0007, Sphfalx0046s0037, Sphfalx0231s0020, Sphfalx0054s0091,
Sphfalx0139s0026, Sphfalx0005s0335, Sphfalx0035s0024, Sphfalx0215s0018, Sphfalx0128s0052, Sphfalx0242s0020, Sphfalx0043s0083, Sphfalx0319s0008, Sphfalx0021s0106, Sphfalx0056s0009, Sphfalx0065s0140, Sphfalx0024s0162, Sphfalx0058s0064, Sphfalx0130s0036, Sphfalx0275s0011, Sphfalx0265s0024, Sphfalx0027s0062, Sphfalx0013s0065, Sphfalx0128s0041, Sphfalx0012s0231, Sphfalx0161s0020, Sphfalx0016s0190, Sphfalx0064s0017, Sphfalx0004s0259, Sphfalx0103s0064,
Sphfalx0012s0245, Sphfalx0219s0008, Sphfalx0228s0014, Sphfalx0036s0143, Sphfalx0000s0168, Sphfalx0086s0017, Sphfalx0042s0096, Sphfalx0119s0017, Sphfalx0237s0005, Sphfalx0046s0061, Sphfalx0001s0397, Sphfalx0011s0204, Sphfalx0414s0002, Sphfalx0230s0008, Sphfalx0001s0172, Sphfalx0140s0016, Sphfalx0019s0092, Sphfalx0064s0116, Sphfalx0362s0004, Sphfalx0113s0012, Sphfalx0049s0008, Sphfalx0166s0007, Sphfalx0232s0011, Sphfalx0135s0030, Sphfalx0081s0038,
Sphfalx0064s0126, Sphfalx0052s0104, Sphfalx0178s0023, Sphfalx0025s0064, Sphfalx0215s0033, Sphfalx0127s0007, Sphfalx0060s0010, Sphfalx0112s0029, Sphfalx0042s0154, Sphfalx0136s0009, Sphfalx0001s0369, Sphfalx0016s0046, Sphfalx0234s0020, Sphfalx0002s0423, Sphfalx0110s0068, Sphfalx0022s0179, Sphfalx0000s0215, Sphfalx0000s0496, Sphfalx0031s0145, Sphfalx0151s0042, Sphfalx0028s0145, Sphfalx0000s0447, Sphfalx0000s0388, Sphfalx0066s0077, Sphfalx0216s0033,
Sphfalx0020s0091, Sphfalx0065s0038, Sphfalx0000s0647, Sphfalx0131s0002, Sphfalx0001s0234, Sphfalx0004s0275, Sphfalx0029s0036, Sphfalx0033s0193, Sphfalx0192s0026, Sphfalx0003s0027, Sphfalx0080s0038, Sphfalx0086s0028, Sphfalx0316s0009, Sphfalx0305s0010, Sphfalx0180s0015, Sphfalx0221s0006, Sphfalx0006s0373, Sphfalx0246s0007, Sphfalx0173s0004, Sphfalx0035s0125, Sphfalx0112s0008, Sphfalx0046s0075, Sphfalx0077s0042, Sphfalx0107s0063, Sphfalx0020s0145,
Sphfalx0006s0248, Sphfalx0125s0019, Sphfalx0080s0077, Sphfalx0003s0246, Sphfalx0141s0016, Sphfalx0012s0027, Sphfalx0156s0012, Sphfalx0123s0051, Sphfalx0005s0024, Sphfalx0047s0150, Sphfalx0006s0205, Sphfalx0013s0170, Sphfalx0059s0080, Sphfalx0116s0065, Sphfalx0000s0515, Sphfalx0035s0133, Sphfalx0102s0092, Sphfalx0062s0125, Sphfalx0016s0251, Sphfalx0005s0244, Sphfalx0199s0041, Sphfalx0010s0205, Sphfalx0005s0011, Sphfalx0012s0214, Sphfalx0166s0015,
Sphfalx0051s0099, Sphfalx0255s0008, Sphfalx0022s0067, Sphfalx0111s0029, Sphfalx0072s0055, Sphfalx0164s0015, Sphfalx0057s0095, Sphfalx0134s0025, Sphfalx0014s0260, Sphfalx0124s0012, Sphfalx0002s0203, Sphfalx0041s0080, Sphfalx0000s0180, Sphfalx0047s0120, Sphfalx0027s0036, Sphfalx0026s0041, Sphfalx0077s0062, Sphfalx0001s0094, Sphfalx0064s0105, Sphfalx0116s0054, Sphfalx0038s0157, Sphfalx0007s0164, Sphfalx0009s0288, Sphfalx0413s0003, Sphfalx0277s0001,
Sphfalx0090s0082, Sphfalx0001s0267, Sphfalx0062s0103, Sphfalx0045s0020, Sphfalx0010s0135, Sphfalx0060s0107, Sphfalx0357s0004, Sphfalx0056s0092, Sphfalx0024s0029, Sphfalx0026s0109, Sphfalx0005s0331, Sphfalx0078s0014, Sphfalx0002s0438, Sphfalx0049s0037, Sphfalx0040s0079, Sphfalx0038s0077, Sphfalx0009s0182, Sphfalx0030s0063, Sphfalx0000s0537, Sphfalx0030s0095, Sphfalx0068s0069, Sphfalx0118s0037, Sphfalx0116s0013, Sphfalx0020s0222, Sphfalx0027s0018,
Sphfalx0205s0001, Sphfalx0016s0200, Sphfalx0006s0251, Sphfalx0001s0311, Sphfalx0088s0068, Sphfalx0057s0088, Sphfalx0040s0119, Sphfalx0033s0024, Sphfalx0009s0224, Sphfalx0027s0077, Sphfalx0009s0144, Sphfalx0211s0018, Sphfalx0032s0092, Sphfalx0002s0408, Sphfalx0216s0019, Sphfalx0000s0458, Sphfalx0085s0052, Sphfalx0094s0056, Sphfalx0004s0339, Sphfalx0091s0049, Sphfalx0073s0059, Sphfalx0169s0003, Sphfalx0120s0002, Sphfalx0094s0026, Sphfalx0120s0031,
Sphfalx0000s0730, Sphfalx0023s0036, Sphfalx0051s0063, Sphfalx0078s0088, Sphfalx0006s0300, Sphfalx0227s0023, Sphfalx0018s0119, Sphfalx0169s0005, Sphfalx0194s0035, Sphfalx0009s0280, Sphfalx0026s0116, Sphfalx0025s0057, Sphfalx0018s0046, Sphfalx0054s0025, Sphfalx0131s0005, Sphfalx0119s0018, Sphfalx0075s0038, Sphfalx0001s0136, Sphfalx0052s0055, Sphfalx0013s0168, Sphfalx0008s0196, Sphfalx0009s0212, Sphfalx0152s0040, Sphfalx0005s0019, Sphfalx0001s0421,
Sphfalx0037s0124, Sphfalx0285s0020, Sphfalx0088s0020, Sphfalx0268s0013, Sphfalx0040s0073, Sphfalx0008s0078, Sphfalx0011s0064, Sphfalx0066s0105, Sphfalx0006s0220, Sphfalx0092s0005, Sphfalx0058s0047, Sphfalx0005s0312, Sphfalx0021s0022, Sphfalx0017s0203, Sphfalx0054s0068, Sphfalx0086s0039, Sphfalx0047s0048, Sphfalx0042s0020, Sphfalx0025s0154, Sphfalx0010s0172, Sphfalx0054s0013, Sphfalx0076s0058, Sphfalx0117s0053, Sphfalx0077s0096, Sphfalx0040s0188,
Sphfalx0439s0004, Sphfalx0078s0008, Sphfalx0001s0312, Sphfalx0125s0052, Sphfalx0249s0017, Sphfalx0002s0288, Sphfalx0071s0020, Sphfalx0058s0037, Sphfalx0070s0056, Sphfalx0180s0008, Sphfalx0030s0147, Sphfalx0027s0054, Sphfalx0017s0054, Sphfalx0126s0029, Sphfalx0119s0036, Sphfalx0167s0017, Sphfalx0074s0041, Sphfalx0050s0029, Sphfalx0025s0136, Sphfalx0038s0138, Sphfalx0494s0001, Sphfalx0047s0068, Sphfalx0011s0134, Sphfalx0037s0158, Sphfalx0190s0001,
Sphfalx0097s0014, Sphfalx0213s0007, Sphfalx0171s0034, Sphfalx0106s0021, Sphfalx0201s0013, Sphfalx0005s0233, Sphfalx0054s0110, Sphfalx0003s0151, Sphfalx0008s0179, Sphfalx0183s0010, Sphfalx0011s0226, Sphfalx0113s0029, Sphfalx0001s0283, Sphfalx0067s0079, Sphfalx0180s0030, Sphfalx0213s0006, Sphfalx0076s0061, Sphfalx0018s0227, Sphfalx0305s0011, Sphfalx0031s0127, Sphfalx0083s0024, Sphfalx0095s0051, Sphfalx0091s0013, Sphfalx0026s0161, Sphfalx0022s0055,
Sphfalx0174s0005, Sphfalx0040s0036, Sphfalx0138s0012, Sphfalx0036s0139, Sphfalx0058s0098, Sphfalx0000s0725, Sphfalx0167s0037, Sphfalx0081s0028, Sphfalx0342s0007, Sphfalx0024s0070, Sphfalx0157s0018, Sphfalx0244s0006, Sphfalx0096s0046, Sphfalx0094s0053, Sphfalx0139s0034, Sphfalx0000s0514, Sphfalx0001s0254, Sphfalx0068s0064, Sphfalx0015s0015, Sphfalx0027s0034, Sphfalx0000s0567, Sphfalx0019s0099, Sphfalx0040s0122, Sphfalx0006s0157, Sphfalx0016s0062,
Sphfalx0068s0007, Sphfalx0026s0158, Sphfalx0180s0017, Sphfalx0080s0029, Sphfalx0187s0036, Sphfalx0163s0035, Sphfalx0057s0016, Sphfalx0004s0114, Sphfalx0108s0020, Sphfalx0076s0046, Sphfalx0238s0018, Sphfalx0110s0028, Sphfalx0070s0026, Sphfalx0001s0217, Sphfalx0125s0024, Sphfalx0092s0056, Sphfalx0119s0003, Sphfalx0012s0237, Sphfalx0026s0118, Sphfalx0153s0004, Sphfalx0216s0002, Sphfalx0029s0076, Sphfalx0090s0084, Sphfalx0036s0153, Sphfalx0000s0150,
Sphfalx0142s0001, Sphfalx0087s0109, Sphfalx0205s0003, Sphfalx0002s0246, Sphfalx0000s0702, Sphfalx0000s0384, Sphfalx0100s0064, Sphfalx0097s0002, Sphfalx0120s0052, Sphfalx0200s0020, Sphfalx0044s0002, Sphfalx0331s0002, Sphfalx0039s0089, Sphfalx0040s0088, Sphfalx0037s0011, Sphfalx0020s0176, Sphfalx0015s0147, Sphfalx0351s0001, Sphfalx0247s0001, Sphfalx0087s0002, Sphfalx0170s0019, Sphfalx0006s0229, Sphfalx0051s0048, Sphfalx0001s0188, Sphfalx0095s0062,
Sphfalx0180s0021, Sphfalx0029s0052, Sphfalx0187s0024, Sphfalx0063s0039, Sphfalx0040s0166, Sphfalx0010s0087, Sphfalx0003s0242, Sphfalx0029s0195, Sphfalx0054s0001, Sphfalx0204s0001, Sphfalx0156s0029, Sphfalx0119s0011, Sphfalx0022s0176, Sphfalx0086s0087, Sphfalx0002s0171, Sphfalx0089s0069, Sphfalx0021s0141, Sphfalx0077s0077, Sphfalx0029s0006, Sphfalx0180s0002, Sphfalx0144s0023, Sphfalx0097s0053, Sphfalx0232s0001, Sphfalx0015s0074, Sphfalx0029s0066,
Sphfalx0205s0009, Sphfalx0065s0077, Sphfalx0141s0060, Sphfalx0429s0002, Sphfalx0231s0026, Sphfalx0002s0202, Sphfalx0263s0012, Sphfalx0017s0166, Sphfalx0002s0385, Sphfalx0026s0108, Sphfalx0055s0054, Sphfalx0048s0123, Sphfalx0098s0042, Sphfalx0000s0452, Sphfalx0018s0094, Sphfalx0058s0103, Sphfalx0005s0018, Sphfalx0016s0157, Sphfalx0238s0036, Sphfalx0013s0205, Sphfalx0097s0052, Sphfalx0027s0042, Sphfalx0060s0057, Sphfalx0030s0034, Sphfalx0023s0027,
Sphfalx0011s0093, Sphfalx0315s0008, Sphfalx0341s0015, Sphfalx0020s0143, Sphfalx0007s0022, Sphfalx0014s0036, Sphfalx0005s0123, Sphfalx0022s0073, Sphfalx0006s0363, Sphfalx0183s0017, Sphfalx0132s0050, Sphfalx0099s0063, Sphfalx0005s0225, Sphfalx0185s0016, Sphfalx0019s0178, Sphfalx0004s0201, Sphfalx0072s0046, Sphfalx0073s0031, Sphfalx0001s0331, Sphfalx0231s0002, Sphfalx0040s0004, Sphfalx0158s0018, Sphfalx0155s0006, Sphfalx0068s0033, Sphfalx0224s0019,
Sphfalx0003s0149, Sphfalx0324s0004, Sphfalx0048s0033, Sphfalx0205s0031, Sphfalx0252s0006, Sphfalx0043s0040, Sphfalx0032s0014, Sphfalx0016s0255, Sphfalx0049s0115, Sphfalx0194s0008, Sphfalx0024s0151, Sphfalx0054s0109, Sphfalx0119s0049, Sphfalx0046s0054, Sphfalx0018s0127, Sphfalx0053s0027, Sphfalx0120s0047, Sphfalx0005s0062, Sphfalx0020s0020, Sphfalx0150s0027, Sphfalx0119s0078, Sphfalx0014s0001, Sphfalx0062s0026, Sphfalx0161s0028, Sphfalx0030s0070,
Sphfalx0040s0070, Sphfalx0053s0087, Sphfalx0100s0018, Sphfalx0025s0225, Sphfalx0042s0028, Sphfalx0102s0045, Sphfalx0006s0258, Sphfalx0166s0028, Sphfalx0104s0082, Sphfalx0016s0129, Sphfalx0027s0041, Sphfalx0017s0185, Sphfalx0086s0015, Sphfalx0009s0287, Sphfalx0029s0159, Sphfalx0006s0052, Sphfalx0119s0077, Sphfalx0003s0070, Sphfalx0006s0127, Sphfalx0106s0067, Sphfalx0110s0053, Sphfalx0096s0060, Sphfalx0030s0082, Sphfalx0160s0018, Sphfalx0050s0061,
Sphfalx0019s0172, Sphfalx0000s0434, Sphfalx0010s0079, Sphfalx0005s0052, Sphfalx0088s0079, Sphfalx0102s0023, Sphfalx0000s0212, Sphfalx0008s0202, Sphfalx0000s0086, Sphfalx0144s0031, Sphfalx0150s0031, Sphfalx0019s0190, Sphfalx0023s0162, Sphfalx0057s0067, Sphfalx0091s0025, Sphfalx0024s0186, Sphfalx0098s0037, Sphfalx0139s0014, Sphfalx0005s0017, Sphfalx0008s0230, Sphfalx0001s0139, Sphfalx0054s0085, Sphfalx0031s0020, Sphfalx0134s0060, Sphfalx0101s0022,
Sphfalx0045s0026, Sphfalx0080s0011, Sphfalx0007s0015, Sphfalx0250s0014, Sphfalx0215s0007, Sphfalx0000s0258, Sphfalx0015s0139, Sphfalx0113s0074, Sphfalx0031s0095, Sphfalx0166s0012, Sphfalx0049s0078, Sphfalx0005s0267, Sphfalx0234s0018, Sphfalx0140s0023, Sphfalx0016s0128, Sphfalx0000s0079, Sphfalx0049s0119, Sphfalx0036s0104, Sphfalx0215s0009, Sphfalx0128s0045, Sphfalx0090s0087, Sphfalx0195s0041, Sphfalx0025s0153, Sphfalx0020s0081, Sphfalx0103s0014,
Sphfalx0086s0063, Sphfalx0014s0211, Sphfalx0068s0066, Sphfalx0034s0049, Sphfalx0379s0002, Sphfalx0106s0071, Sphfalx0005s0106, Sphfalx0024s0103, Sphfalx0053s0017, Sphfalx0035s0089, Sphfalx0047s0130, Sphfalx0141s0030, Sphfalx0171s0033, Sphfalx0028s0061, Sphfalx0010s0005, Sphfalx0175s0038, Sphfalx0004s0099, Sphfalx0004s0336, Sphfalx0074s0020, Sphfalx0292s0001, Sphfalx0015s0176, Sphfalx0050s0120, Sphfalx0000s0666, Sphfalx0066s0014, Sphfalx0175s0051,
Sphfalx0149s0036, Sphfalx0306s0008, Sphfalx0018s0042, Sphfalx0096s0007, Sphfalx0212s0007, Sphfalx0006s0185, Sphfalx0001s0280, Sphfalx0038s0059, Sphfalx0007s0020, Sphfalx0239s0022, Sphfalx0031s0032, Sphfalx0019s0175, Sphfalx0097s0078, Sphfalx0099s0029, Sphfalx0028s0112, Sphfalx0096s0068, Sphfalx0001s0100, Sphfalx0095s0006, Sphfalx0193s0004, Sphfalx0062s0107, Sphfalx0090s0079, Sphfalx0120s0021, Sphfalx0079s0051, Sphfalx0000s0283, Sphfalx0008s0007,
Sphfalx0063s0060, Sphfalx0011s0217, Sphfalx0077s0078, Sphfalx0015s0195, Sphfalx0200s0001, Sphfalx0052s0066, Sphfalx0023s0092, Sphfalx0064s0087, Sphfalx0138s0051, Sphfalx0082s0013, Sphfalx0026s0203, Sphfalx0001s0080, Sphfalx0032s0185, Sphfalx0116s0011, Sphfalx0113s0084, Sphfalx0048s0086, Sphfalx0283s0017, Sphfalx0022s0017, Sphfalx0099s0043, Sphfalx0137s0036, Sphfalx0061s0087, Sphfalx0221s0007, Sphfalx0215s0038, Sphfalx0011s0051, Sphfalx0005s0151,
Sphfalx0073s0093, Sphfalx0033s0173, Sphfalx0065s0088, Sphfalx0010s0243, Sphfalx0040s0156, Sphfalx0149s0016, Sphfalx0124s0008, Sphfalx0038s0009, Sphfalx0006s0384, Sphfalx0056s0055, Sphfalx0061s0101, Sphfalx0069s0021, Sphfalx0050s0064, Sphfalx0103s0076, Sphfalx0215s0017, Sphfalx0047s0043, Sphfalx0040s0066, Sphfalx0100s0071, Sphfalx0017s0022, Sphfalx0232s0008, Sphfalx0146s0042, Sphfalx0088s0018, Sphfalx0165s0011, Sphfalx0269s0004, Sphfalx0006s0061

Regulon: Sphfalx0261s0009 targets
